Organism: Zostera marina
Source: ZmarinaCyc enzyme list, placed on PMN pathways by enzyme name (computationally predicted pathway/genome database)

Reaction steps:
1. H+ + L-serine => ethanolamine + CO2 (EC 4.1.1)
   no enzyme is linked to this step in the database
2. ethanolamine + ATP => H+ + O-phosphoethanolamine + ADP (EC 2.7.1.82)
   enzyme: ethanolamine kinase, encoded by Zosma01g31730, Zosma04g03480, Zosma06g08790
3. S-adenosyl-L-methionine + O-phosphoethanolamine => H+ + S-adenosyl-L-homocysteine + N-methylethanolamine phosphate (EC 2.1.1.103)
   enzyme: phosphoethanolamine N-methyltransferase, encoded by Zosma02g07880, Zosma05g29520, Zosma05g29530, Zosma01g36230, Zosma02g23450, Zosma03g00960
4. S-adenosyl-L-methionine + N-methylethanolamine phosphate => H+ + N-dimethylethanolamine phosphate + S-adenosyl-L-homocysteine (EC 2.1.1.103)
   no enzyme is linked to this step in the database
5. S-adenosyl-L-methionine + N-dimethylethanolamine phosphate => H+ + phosphocholine + S-adenosyl-L-homocysteine (EC 2.1.1.103)
   no enzyme is linked to this step in the database
6. phosphocholine + H2O => choline + phosphate (EC 3.1.3.75; location: periplasm (sensu Gram-negative Bacteria))
   enzyme: phosphocholine phosphatase, encoded by Zosma05g12230, Zosma06g27250, Zosma03g05160

Genes (12): Zosma01g31730, Zosma04g03480, Zosma06g08790, Zosma02g07880, Zosma05g29520, Zosma05g29530, Zosma01g36230, Zosma02g23450, Zosma03g00960, Zosma05g12230, Zosma06g27250, Zosma03g05160

This is the pathway choline biosynthesis I

Identifier: PWY-3385
Pathway class: Choline Biosynthesis
Part of: superpathway of choline biosynthesis
Linked pathways: phosphocholine -> choline biosynthesis III; choline -> glycine betaine biosynthesis III (plants)
Evidence in the reference record: computational
References: PMID 7748903

Summary (from the reference record of this pathway):
General information: Choline is a fundamental metabolite in plants because of its contribution to the synthesis of the membrane phospholipid phosphatidylcholine, which accounts for 40 to 60% of lipids in non-plastid plant membranes [PMID 12215503]. Choline is also a precursor for the formation of glycine betaine (glycine betaine biosynthesis III (plants)) in certain plants such as spinach, where this osmoprotectant is accumulated and confers also tolerance to salinity, drought, and other environmental stresses. In addition choline has been recognized as an essential nutrient for humans [PMID 11481443]. The choline biosynthetic pathway enables plants to decouple choline synthesis from lipid metabolism (Kennedy pathway - diacylglycerol and triacylglycerol biosynthesis) and provides them with the metabolic flexibility to adapt to environmental conditions where large and variable amounts of choline are beneficial for survival [PMID 11461929]. Pathway information: The first step in choline biosynthesis is the direct decarboxylation of serine to ethanolamine [PMID 11461929], which is catalyzed by a serine decarboxylase unique to plants [PMID 14634155]. Ethanolamine is widely recognized as the entrance compound to choline biosynthesis. The synthesis of choline from ethanolamine may take place at three parallel pathways, where three consecutive N-methylation steps are carried out either on free bases, phospho-bases, or phosphatidyl-bases [PMID 11481443]. Although choline biosynthesis accommodates different pathways in plants, most of them share the enzymatic step forming phosphoethanolamine. The N-methylation, catalyzed by the phosphoethanolamine N-methyltransferase (PEAMT), is considered to be the committing step exerting a major control over flux throughout the pathway. It has been demonstrated that the PEAMT of spinach catalyzes all three N-methylations necessary to yield phosphocholine. The confirmed intermediates of this pathway have been determined as monomethyl- and dimethylphosphoethanolamine [PMID 10799484]. However, Weretilnyk and coworkers [PMID 12228655] argued that the N-methylation of those three steps may be exercised by two different enzymes as they found a different behavior of the enzyme(s) in response to different light settings. The pathway displayed (methylation pathway) represents the main biosynthetic route as found in the chenopods family. The N-methylation may also occur species-specific on the free-base level or the phosphatidyl-base level as shown for soybean, castor bean and barley. Consequently, it has been assumed that the reactions embedded in the nucleotide and methylation pathways may be two characteristics of one overall phosphoaminoalcohol pathway for the formation of phosphatidylcholine in plants. The further metabolic fate of phosphocholine is also species-specific. Phosphocholine can either be directly dephosphorylated to release choline as observed in spinach [PMID 12232019] or incorporated into phosphatidylcholine with the subsequent release of choline, as in tobacco [PMID 10806254]. It has also been suggested that the hydrolization of sinapine yielding sinapic acid and cholin (sinapate ester biosynthesis) may contribute to the content of free choline in plants. The biosynthesis of choline appears to be regulated by a feedback response of phosphocholine inhibiting its own synthesis by decreasing N-methyltransferase (PEAMT) activities involved in the pathway [PMID 10799484]. Pre-growth of carrot and soybean suspension cells as well as Lemna paucicostata in choline enriched culture medium caused a significant decrease of methylated derivatives of phosphoethanolamine. In contrast, the activity of PEAMT was considerably increased when plants were exposed to salt stress [PMID 10799484] [PMID 12232019], which is consistent with the high demand for choline as osmoprotectant precursor in such plants.
